Organism: Strongyloides papillosus. Proteins placed by automatic annotation (unreviewed entries).

Member: diacylglycerol O-acyltransferase (EC 2.3.1.20); retinol O-fatty-acyltransferase (EC 2.3.1.76). Genes: A0A0N5BK59
  2-(9Z-octadecenoyl)-glycerol + (9Z)-octadecenoyl-CoA = 1,2-di-(9Z-octadecenoyl)-sn-glycerol + CoA [RHEA:37911]
  1-(9Z-octadecenoyl)-glycerol + (9Z)-octadecenoyl-CoA = 1,2-di-(9Z-octadecenoyl)-glycerol + CoA [RHEA:37915]
  1-O-(9Z-octadecyl)-3-(9Z-octadecenoyl)-glycerol + (9Z)-octadecenoyl-CoA = 1-O-(9Z-octadecenyl)-2,3-di-(9Z-octadecenoyl)glycerol + CoA [RHEA:55344]
  an acyl-CoA + a 1,2-diacyl-sn-glycerol = a triacyl-sn-glycerol + CoA [RHEA:10868]
  all-trans-retinol + hexadecanoyl-CoA = all-trans-retinyl hexadecanoate + CoA [RHEA:38175]
  hexadecane-1,2-diol + hexadecanoyl-CoA = 2-hydroxyhexadecyl hexadecanoate + CoA [RHEA:38171]
  all-trans-retinol + an acyl-CoA = an all-trans-retinyl ester + CoA [RHEA:11488]
  2-(9Z-octadecenoyl)-glycerol + hexadecanoyl-CoA = 1-hexadecanoyl-2-(9Z-octadecenoyl)-sn-glycerol + CoA [RHEA:38071]
  2,3-di-(9Z)-octadecenoyl-sn-glycerol + (9Z)-octadecenoyl-CoA = 1,2,3-tri-(9Z-octadecenoyl)-glycerol + CoA [RHEA:38439]
  1,2-di-(9Z-octadecenoyl)-sn-glycerol + hexadecanoyl-CoA = 1,2-di-(9Z)-octadecenoyl-3-hexadecanoyl-sn-glycerol + CoA [RHEA:38163]
  1,2-di-(9Z-octadecenoyl)-glycerol + (9Z)-octadecenoate + H(+) = 1,2,3-tri-(9Z-octadecenoyl)-glycerol + H2O [RHEA:38379]
  1,2-di-(9Z-octadecenoyl)-sn-glycerol + (9Z)-octadecenoyl-CoA = 1,2,3-tri-(9Z-octadecenoyl)-glycerol + CoA [RHEA:38219]
  1-octadecanoyl-2-(5Z,8Z,11Z,14Z-eicosatetraenoyl)-sn-glycerol + (9Z)-octadecenoyl-CoA = 1-octadecanoyl-2-(5Z,8Z,11Z,14Z)-eicosatetraenoyl-3-(9Z)-octadecenoyl-sn-glycerol + CoA [RHEA:38307]
  1,3-di-(9Z-octadecenoyl)-glycerol + (9Z)-octadecenoyl-CoA = 1,2,3-tri-(9Z-octadecenoyl)-glycerol + CoA [RHEA:38435]
  13-cis-retinol + hexadecanoyl-CoA = 13-cis-retinyl hexadecanoate + CoA [RHEA:55296]
  1-O-(9Z-octadecenyl)-glycerol + (9Z)-octadecenoyl-CoA = 1-O-(9Z-octadecyl)-3-(9Z-octadecenoyl)-glycerol + CoA [RHEA:55340]
  hexadecan-1-ol + hexadecanoyl-CoA = hexadecyl hexadecanoate + CoA [RHEA:38167]
  hexadecane-1,2-diol + 2 hexadecanoyl-CoA = 1,2-O,O-dihexadecanoyl-1,2-hexadecanediol + 2 CoA [RHEA:38211]

Pathway: glycerolipid metabolism (lipid metabolism) in Strongyloides papillosus.
